EMBL GEMs Thermodesulfobacterium hveragerdense DSM 12571: Folate Metabolism
Organism: Thermodesulfobacterium hveragerdense DSM 12571
7 reactions and 5 genes.
The model file names no subsystems; reactions are grouped by the subsystem or pathway that their identifiers have in BiGG, VMH, KEGG or MetaCyc, so a group may be only a fragment of its pathway.

reaction | equation | compartment | EC | gene rule | PMID
Formate-tetrahydrofolate ligase | ATP + Formate + 5,6,7,8-Tetrahydrofolate -> 10-Formyltetrahydrofolate + ADP + Phosphate | cytosol | 6.3.4.3 | WP_028841619.1 | -
Methenyltetrahydrofolate cyclohydrolase | H2O + 5,10-Methenyltetrahydrofolate <-> 10-Formyltetrahydrofolate + H+ | cytosol | 3.5.4.9 | WP_028841618.1 or WP_028841619.1 | -
Glycolaldehyde dehydrogenase | Glycolaldehyde + H2O + NAD+ -> Glycolate + 2 H+ + NADH | cytosol | 1.2.1.21 | - | -
2-amino-4-hydroxy-6-hydroxymethyldihydropteridine diphosphokinase | ATP + 2 Amino 4 hydroxy 6 hydroxymethyl 7 8 dihydropteridine -> AMP + H+ + 2 Amino 4 hydroxy 6 hydroxymethyl 7 8 dihydropteridine diphosphate | cytosol | - | WP_083960860.1 | -
Dihydropteroate synthase | 4-Aminobenzoate + 2 Amino 4 hydroxy 6 hydroxymethyl 7 8 dihydropteridine diphosphate -> Dihydropteroate + Diphosphate | cytosol | 2.5.1.15 | WP_051172976.1 | -
Methylenetetrahydrofolate dehydrogenase (NADP) | 5,10-Methylenetetrahydrofolate + NADP+ <-> 5,10-Methenyltetrahydrofolate + NADPH | cytosol | 1.5.1.5 | WP_028841618.1 or WP_028841619.1 | -
5 10 methylenetetrahydrofolatereductase  NADPH | 2 H+ + 5,10-Methylenetetrahydrofolate + NADPH -> 5-Methyltetrahydrofolate + NADP+ | cytosol | 1.5.1.20 | WP_083960837.1 | -

Genes: WP_051172976.1, WP_028841619.1, WP_083960860.1, WP_028841618.1, WP_083960837.1